A KEGG organism pathway
Organism: Pleomorphomonas sp. SM30 (Prokaryotes > Bacteria > Alphaproteobacteria > Pleomorphomonas)
The steps and any description are KEGG's general ones. This genome's genes are matched to them by orthology.

## Reactions
* 2-Chloromaleylacetate => 2-Maleylacetate. 2-Chloromaleylacetate + NADH <=> 2-Maleylacetate + NAD+ + Cl- (R05355, EC 1.3.1.32). Catalysed by maleylacetate reductase: tfdF (OHA_1_04037).
* Benzene-1,2,4-triol => 2-Maleylacetate. Benzene-1,2,4-triol + Oxygen <=> 2-Maleylacetate (R03891, EC 1.13.11.37). Catalysed by hydroxyquinol 1,2-dioxygenase: npcC_2 (OHA_1_04040), npcC_1 (OHA_1_04030).
* 2,5-Dichloro-carboxymethylenebut-2-en-4-olide => 2,5-Dichloro-4-oxohex-2-enedioate. 2,5-Dichloro-carboxymethylenebut-2-en-4-olide + H2O <=> 2,5-Dichloro-4-oxohex-2-enedioate (R06835, EC 3.1.1.45). Catalysed by carboxymethylenebutenolidase: clcD (OHA_1_04355).
* 2,5-Dichloro-4-oxohex-2-enedioate => 2-Chloro-3-oxoadipate. 2,5-Dichloro-4-oxohex-2-enedioate + 2 NADH + 2 H+ <=> 2-Chloro-3-oxoadipate + Hydrochloric acid + 2 NAD+ (R06848, EC 1.3.1.32). Catalysed by maleylacetate reductase: tfdF.
* Chloroacetic acid => Glycolate. Chloroacetic acid + H2O <=> Glycolate + Hydrochloric acid (R05287, EC 3.8.1.2). Catalysed by 2-haloacid dehalogenase: hdl_IVa (OHA_1_01686).
* cis-2-Chloro-4-carboxymethylenebut-2-en-1,4-olide => 2-Chloromaleylacetate. cis-2-Chloro-4-carboxymethylenebut-2-en-1,4-olide + H2O <=> 2-Chloromaleylacetate (R05511, EC 3.1.1.45). Catalysed by carboxymethylenebutenolidase: clcD.
* trans-4-Carboxymethylenebut-2-en-4-olide => 2-Maleylacetate. trans-4-Carboxymethylenebut-2-en-4-olide + H2O <=> 2-Maleylacetate (R06838, EC 3.1.1.45). Catalysed by carboxymethylenebutenolidase: clcD.
* 2,4-Dichlorophenol => 3,5-Dichlorocatechol. 2,4-Dichlorophenol + Oxygen + NADPH + H+ <=> 3,5-Dichlorocatechol + NADP+ + H2O (R03997, EC 1.14.13.20). Catalysed by 2,4-dichlorophenol 6-monooxygenase: tfdB (OHA_1_04031).
* 4-Chlorophenol => 4-Chlorocatechol. 4-Chlorophenol + Oxygen + NADPH + H+ <=> 4-Chlorocatechol + NADP+ + H2O (R05441, EC 1.14.13.20). Catalysed by 2,4-dichlorophenol 6-monooxygenase: tfdB.
* cis-4-Carboxymethylenebut-2-en-4-olide => 2-Maleylacetate. cis-4-Carboxymethylenebut-2-en-4-olide + H2O <=> 2-Maleylacetate (R03893, EC 3.1.1.45). Catalysed by carboxymethylenebutenolidase: clcD.
* Protoanemonin => cis-Acetylacrylate. Protoanemonin + H2O <=> cis-Acetylacrylate (R05510, EC 3.1.1.45). Catalysed by carboxymethylenebutenolidase: clcD.
* 4-Chlorocatechol => 5-Chloro-2-hydroxymuconic semialdehyde. 4-Chlorocatechol + Oxygen <=> 5-Chloro-2-hydroxymuconic semialdehyde (R05406, EC 1.13.11.2). Catalysed by catechol 2,3-dioxygenase: catE_1 (OHA_1_03178), catE_2 (OHA_1_03299).
* 2,3,5-Trichlorodienelactone => 2,3,5-Trichloromaleylacetate. 2,3,5-Trichlorodienelactone + H2O <=> 2,3,5-Trichloromaleylacetate (R09136, EC 3.1.1.45). Catalysed by carboxymethylenebutenolidase: clcD.
* 2,3,5-Trichloromaleylacetate => 2,4-Dichloro-3-oxoadipate. 2,3,5-Trichloromaleylacetate + 2 NADH + 2 H+ <=> 2,4-Dichloro-3-oxoadipate + 2 NAD+ + Hydrochloric acid (R09137, EC 1.3.1.32). Catalysed by maleylacetate reductase: tfdF.
* 2,3,5-Trichloromaleylacetate => 2,4-Dichloro-3-oxoadipate. 2,3,5-Trichloromaleylacetate + 2 NADPH + 2 H+ <=> 2,4-Dichloro-3-oxoadipate + 2 NADP+ + Hydrochloric acid (R09138, EC 1.3.1.32). Catalysed by maleylacetate reductase: tfdF.

## Compounds on the reference map, across all species
CO2; Succinate; Catechol; Phenol; Glycolate; Hydroquinone; 2-Hydroxymuconate semialdehyde; Benzene; 4-Chlorophenol; 2-Maleylacetate; 4-Chlorocatechol; Pentachlorophenol; 2,4-Dichlorophenol; Benzene-1,2,4-triol; 3,5-Dichlorocatechol; Tetrachlorohydroquinone; 2-Chloro-cis,cis-muconate; 3-Chloro-cis,cis-muconate; 2,4-Dichlorophenoxyacetate; 2,4-Dichloro-cis,cis-muconate; cis-1,2-Dihydrobenzene-1,2-diol; cis-4-Carboxymethylenebut-2-en-4-olide; 2-Chloro-2,5-dihydro-5-oxofuran-2-acetate; cis-2-Chloro-4-carboxymethylenebut-2-en-1,4-olide; trans-2-Chloro-4-carboxymethylenebut-2-en-1,4-olide; 3-Chlorocatechol; 6-Chlorobenzene-1,2,4-triol; 2-Chloromaleylacetate; 1,2,4-Trichlorobenzene; gamma-Pentachlorocyclohexene; 1,3,4,6-Tetrachloro-1,4-cyclohexadiene; 2,4,5-Trichloro-2,5-cyclohexadiene-1-ol; 2,5-Dichloro-2,5-cyclohexadiene-1,4-diol; 2,5-Dichlorohydroquinone; Chlorohydroquinone; 2,5-Dichlorophenol; cis,cis-4-Hydroxymuconic semialdehyde; Chloroacetic acid; beta-1,2,3,4,5,6-Hexachlorocyclohexane; delta-3,4,5,6-Tetrachlorocyclohexene; Chlorobenzene; Lindane; 4-Chlorophenoxyacetate; 5-Chloro-2-hydroxymuconic semialdehyde; Protoanemonin; cis-Acetylacrylate; 1,4-Dichlorobenzene; 3,6-Dichloro-cis-1,2-dihydroxycyclohexa-3,5-diene; 3,6-Dichlorocatechol; 2,5-Dichloro-cis,cis-muconate; 2,6-Dichlorophenol; 2,6-Dichlorohydroquinone; 2,4,6-Trichlorophenol; 2,3,6-Trichlorohydroquinone; 2,4,5-Trichlorophenoxyacetic acid; 2,4,5-Trichlorophenol; 5-Chloro-1,2,4-trihydroxybenzene; 2-Hydroxy-1,4-benzoquinone; 5,6-Dichloro-1,3-cyclohexadiene; 3,4,6-Trichlorocatechol; 3,4,6-Trichloro-cis-1,2-dihydroxycyclohexa-3,5-diene; 2,3,5-Trichloro-cis,cis-muconate; 2,5-Dichloro-carboxymethylenebut-2-en-4-olide; 2,5-Dichloro-4-oxohex-2-enedioate; 2-Chloro-3-oxoadipate; 3-Chloro-cis-1,2-dihydroxycyclohexa-3,5-diene; trans-4-Carboxymethylenebut-2-en-4-olide; 2,4-Dichloroaniline; 4-Chloroaniline; beta-2,3,4,5,6-Pentachlorocyclohexanol; beta-2,3,5,6-Tetrachloro-1,4-cyclohexanediol; 3-Chloro-2-hydroxymuconic semialdehyde; 1,2,3,4-Tetrachlorobenzene; cis-Chlorobenzene dihydrodiol; Tetrachlorocatechol; Tetrachloro-cis,cis-muconate; 2,3,5-Trichlorodienelactone; 2,3,5-Trichloromaleylacetate; 2,4-Dichloro-3-oxoadipate; Chloranil; 2,6-Dichloro-p-benzoquinone; 2,5-Dichloro-p-benzoquinone; 5-Chloro-2-hydroxy-p-benzoquinone

This pathway is Chlorocyclohexane and chlorobenzene degradation - Pleomorphomonas sp. SM30.
KEGG pathway pleo00361
Class: Metabolism > Xenobiotics biodegradation and metabolism

## Related pathways
* Citrate cycle (TCA cycle); Benzoate degradation; Glyoxylate and dicarboxylate metabolism
